Organism: Zootermopsis nevadensis. Proteins placed by automatic annotation (unreviewed entries).

Other members. Genes: L798_13496 (A0A067R3K2)

Pathway: phosphatidylinositol signaling pathway (signal transduction) in Zootermopsis nevadensis.
